Ribosome biogenesis in eukaryotes - Gordonia pseudamarae
KEGG pathway gpd03008
Organism: Gordonia pseudamarae (Prokaryotes > Bacteria > Actinomycetota > Gordonia)
The steps and any description are KEGG's general ones. This genome's genes are matched to them by orthology.
Class: Genetic Information Processing > Translation

Ribosomes are the cellular factories responsible for making proteins. In eukaryotes, ribosome biogenesis involves the production and correct assembly of four rRNAs and about 80 ribosomal proteins. It requires hundreds of factors not present in the mature particle. In the absence of these proteins, ribosome biogenesis is stalled and cell growth is terminated even under optimal growth conditions. The primary pre-rRNA transcript is assembled into the 90S pre-ribosome, which contains both 40S and 60S assembly factors. Within this complex, the pre-rRNA is cleaved. pre-60S ribosomes are subjected to several sequential processing steps in the nucleoplasm involving numerous assembly intermediates before it is exported to the cytoplasm and matured into the 60S ribosomal subunit. The pre-40S ribosome is matured to the small ribosomal subunit in the cytoplasm by cleavage.

Genes
* GII33_08975: ribonuclease III [K03685; EC 3.1.26.3]
* GII33_08650: oligoribonuclease [K13288; EC 3.1.-.-]
